Fructose and mannose metabolism - Candidatus Blochmannia vicinus (nom. nud.)
KEGG pathway bvx00051
Organism: Candidatus Blochmannia vicinus (nom. nud.) (Prokaryotes > Bacteria > Enterobacteria > Blochmanniella)
Derived from the reference map by orthology, which does not show that the pathway is active here.
Class: Metabolism > Carbohydrate metabolism

## Reactions
D-Fructose 6-phosphate => D-Fructose 1,6-bisphosphate. ATP + D-Fructose 6-phosphate <=> ADP + D-Fructose 1,6-bisphosphate (R00756, EC 2.7.1.11). Catalysed by 6-phosphofructokinase 1: pfkA (M9408_01390).
D-Fructose 1,6-bisphosphate <=> D-Glyceraldehyde 3-phosphate. D-Fructose 1,6-bisphosphate <=> Glycerone phosphate + D-Glyceraldehyde 3-phosphate (R01068, EC 4.1.2.13). Catalysed by fructose-bisphosphate aldolase, class II: fbaA (M9408_02875).
D-Glyceraldehyde 3-phosphate <=> Glycerone phosphate (R01015, EC 5.3.1.1). Catalysed by triosephosphate isomerase (TIM): tpiA (M9408_01385).
D-Fructose 1-phosphate <=> Glycerone phosphate + D-Glyceraldehyde (R02568, EC 4.1.2.13). Catalysed by fructose-bisphosphate aldolase, class II: fbaA.
D-Mannose => D-Mannose 6-phosphate. Protein N(pi)-phospho-L-histidine + D-Mannose <=> Protein histidine + D-Mannose 6-phosphate (R02630, EC 2.7.1.191). Catalysed by mannose PTS system EIIAB component: manX (M9408_00570); mannose PTS system EIIC component: M9408_00575; mannose PTS system EIID component: M9408_00580.
